Organism: Sporormia fimetaria CBS 119925. Proteins placed by automatic annotation (unreviewed entries).

Sub-pathway: sulfite from sulfate
Step 1 of 3: sulfate adenylyltransferase (EC 2.7.7.4); adenylyl-sulfate kinase (EC 2.7.1.25). Genes: MET3 (M011DRAFT_467527, A0A6A6VE79)
  sulfate + ATP + H(+) = adenosine 5'-phosphosulfate + diphosphate [RHEA:18133]
  adenosine 5'-phosphosulfate + ATP = 3'-phosphoadenylyl sulfate + ADP + H(+) [RHEA:24152]
Step 2 of 3: adenylyl-sulfate kinase (EC 2.7.1.25). Genes: M011DRAFT_467177 (A0A6A6VG14)
  adenosine 5'-phosphosulfate + ATP = 3'-phosphoadenylyl sulfate + ADP + H(+) [RHEA:24152]

Pathway: hydrogen sulfide biosynthesis (sulfur metabolism) in Sporormia fimetaria CBS 119925.
